A KEGG organism pathway
Organism: Allostella humosa (Prokaryotes > Bacteria > Alphaproteobacteria > Allostella)
Projected from a reference pathway through KEGG orthologs, so not all of it need apply to this organism.

## Interactions and regulation (reference wiring, genes placed by orthology)
* STHU_17820 [penP]/STHU_46290 [penP] inhibits beta-Lactam antibiotics.
* beta-Lactam antibiotics inhibits STHU_39940 [mrcA]/STHU_44240 [mrcA], STHU_00130 [mrdA], STHU_42540 [ftsI] and the complex of acrB/STHU_12650 [acrB]/STHU_38420 [acrB] + acrA/STHU_12660 [acrA]/STHU_38410 [acrA] + cusC group (cusC, STHU_15060 [tolC], STHU_15880 [tolC], STHU_38610 [oprM]).
* beta-Lactam antibiotics indirectly activates STHU_45170 [ampG].
* STHU_45170 [ampG] indirectly activates STHU_15180 [nagZ].

## Genes
* STHU_15180: glycosyl hydrolase [K01207; EC 3.2.1.52]
* STHU_12660: MexH family multidrug efflux RND transporter periplasmic adaptor subunit [K03585]
* STHU_38410: RND transporter MFP subunit [K03585]
* acrA (STHU_40000): hemolysin D [K03585]
* STHU_42540: hypothetical protein [K03587; EC 3.4.16.4]
* STHU_39940: penicillin-binding protein 1A [K05366; EC 2.4.99.28, 3.4.16.4]
* STHU_44240: penicillin-binding protein 1A [K05366; EC 2.4.99.28, 3.4.16.4]
* STHU_00130: peptidoglycan glycosyltransferase [K05515; EC 3.4.16.4]
* STHU_45170: hypothetical protein [K08218]
* STHU_15060: type I secretion protein TolC [K12340]
* STHU_15880: hypothetical protein [K12340]
* STHU_17820: serine hydrolase [K17836; EC 3.5.2.6]
* STHU_46290: beta-lactamase [K17836; EC 3.5.2.6]
* STHU_12650: acriflavin resistance protein [K18138]
* STHU_38420: transporter [K18138]
* acrB (STHU_40010): multidrug efflux RND transporter permease subunit [K18138]
* STHU_38610: outer membrane protein, multidrug efflux system [K18139]
* cusC (STHU_40020): adeC/adeK/oprM family multidrug efflux complex outer membrane factor [K18139]

This pathway is beta-Lactam resistance - Allostella humosa.
KEGG pathway shum01501
Class: Human Diseases > Drug resistance: antimicrobial

The beta-lactam antibiotics are the most widely used group of antibiotics, which exert their effect by interfering with the structural crosslinking of peptidoglycans in bacterial cell walls. Over the past decades, a rapid increase in the number of beta-lactam-resistant clinical isolates is observed. Bacterial resistance to beta-lactam antibiotics can be achieved by any of the following strategies: producing inactivating enzymes called beta-lactamases, altering the beta-lactam targets of penicillin-binding proteins (PBPs), reducing transport of beta-lactams into the periplasmic space via changes in porins, and using the mechanisms for exclusion of beta-lactams by way of efflux pumps. Resistance may result from intrinsic properties of organisms, through gene mutations, and through plasmid- and transposon-specified genes.
